# Protein processing in endoplasmic reticulum - Breoghania sp. L-A4
KEGG pathway brn04141
Organism: Breoghania sp. L-A4 (Prokaryotes > Bacteria > Alphaproteobacteria > Breoghania)
Derived from the reference map by orthology, which does not show that the pathway is active here.
Class: Genetic Information Processing > Folding, sorting and degradation

Genes:
* htpG (D1F64_21415): molecular chaperone HtpG [K04079]
* D1F64_04030: Hsp20/alpha crystallin family protein [K13993]
